D-ribose 5-phosphate biosynthesis in Methanocalculus chunghsingensis

Class: Carbohydrate biosynthesis. Proteins placed by automatic annotation (unreviewed entries).

Member: 3-hexulose-6-phosphate synthase (EC 4.1.2.43); 5,6,7,8-tetrahydromethanopterin hydro-lyase (EC 4.2.1.147). Genes: fae-hps (RJ53_07000, A0A8J7W6K0)
  D-ribulose 5-phosphate + formaldehyde = D-arabino-hex-3-ulose 6-phosphate [RHEA:25201]
  5,6,7,8-tetrahydromethanopterin + formaldehyde = 5,10-methylenetetrahydromethanopterin + H2O [RHEA:24678]
